Urea degradation in Providencia sneebia DSM 19967

Class: Nitrogen metabolism. Proteins placed by automatic annotation (unreviewed entries).

Sub-pathway: CO(2) and NH(3) from urea (urease route)
Step 1 of 1: urease (EC 3.5.1.5). Genes: ureA (OO7_14459, K8VYU9), ureB (OO7_14464, K8VZ60), ureC (OO7_14469, K8WB46)
  urea + 2 H2O + H(+) = hydrogencarbonate + 2 NH4(+) [RHEA:20557]
